AGORA2 Fusobacterium nucleatum subsp animalis 11 3 2: Lysine metabolism
Organism: Fusobacterium nucleatum subsp animalis 11 3 2
15 reactions and 8 genes.

reaction | equation | compartment | EC | gene rule | PMID
3ABUTCOAL: 3-aminobutyryl-CoA ammonia-lyase | L-3-Aminobutyryl-CoA + H+ => crotonoyl-CoA(4-) + Ammonium | cytosol | 4.3.1.14 | - | -
ACEDIPIT: Acetyl-L,L-diaminopimelate aminotransferase | 2-Oxoglutarate + N6-Acetyl-LL-2,6-diaminoheptanedioate <=> N Acetyl L 2 amino 6 oxopimelate + L-glutamate | cytosol | 2.6.1.- | 457403.8.157.peg or 457403.8.232.peg | -
APTNAT: 5-aminopentanoate:2-oxoglutarate aminotransferase | 5-Aminopentanoate + 2-Oxoglutarate <=> L-glutamate + 5-Oxopentanoate | cytosol | 2.6.1.48 | - | -
OXPTNDH: glutarate-semialdehyde:NAD+ oxidoreductase | H2O + NAD+ + 5-Oxopentanoate <=> Glutarate + 2 H+ + NADH | cytosol | 1.2.1.20 | - | -
GLCOAS: glutaryl-CoA synthetase | ATP + CoA + Glutarate => ADP + glutaryl-CoA(5-) + phosphate | cytosol | 6.2.1.6 | - | -
DAPDC: diaminopimelate decarboxylase | meso-2,6-Diaminoheptanedioate + H+ => CO2 + L-lysine | cytosol | 4.1.1.20 | 457403.8.2114_22.peg | -
LYSAM: Lysine 2,3-aminomutase (EC 5.4.3.2) | L-lysine <=> (3S)-3,6-Diaminohexanoate | cytosol | 5.4.3.2 | HMPREF0401_RS02730 or WP_005907407.1 | -
36DAHXI: (3S)-3,6-Diaminohexanoate 5,6-aminomutase | (3S)-3,6-Diaminohexanoate <=> (3S,5S)-3,5-Diaminocaproate | cytosol | 5.4.3.3 | HMPREF0401_RS02750 or HMPREF0401_RS02745 | -
35DACAPDH: L-3,5-diaminohexanoate dehydrogenase | (3S,5S)-3,5-Diaminocaproate + H2O + NAD+ <=> 3-keto-5-aminohexanoate + 2 H+ + NADH + Ammonium | cytosol | 1.4.1.11 | - | -
LYSDC: lysine decarboxylase | H+ + L-lysine => 1,5-Diaminopentane + CO2 | cytosol | 4.1.1.18 | HMPREF0401_RS12155 | -
DAPAT: Cadaverine aminotranferase | 1,5-Diaminopentane + 2-Oxoglutarate => L-glutamate + H2O + H+ + Piperideine | cytosol | - | - | -
PPRDNDH: Piperideine dehydrogenase | 2 H2O + NAD+ + Piperideine => 5-Aminopentanoate + H+ + NADH | cytosol | 1.5.1 | - | -
DHDPS: dihydrodipicolinate synthase | L-Aspartate 4-semialdehyde + Pyruvate => 2,3-Dihydrodipicolinate + 2 H2O + H+ | cytosol | 4.3.3.7 | - | -
DHDPRy: dihydrodipicolinate reductase (NADPH) | 2,3-Dihydrodipicolinate + H+ + NADPH => NADP+ + 2,3,4,5-Tetrahydrodipicolinate | cytosol | 1.3.1.26 | - | -
L2A6OD2s: 2,3,4,5-Tetrahydrodipicolinate conversion to L-2-Amino-6-oxopimelate (spontaneous) | H2O + H+ + 2,3,4,5-Tetrahydrodipicolinate => L-2-Amino-6-oxopimelate | cytosol | - | - | -

Genes: HMPREF0401_RS02750, HMPREF0401_RS02745, 457403.8.157.peg, 457403.8.232.peg, 457403.8.2114_22.peg, HMPREF0401_RS02730, WP_005907407.1, HMPREF0401_RS12155